augustus_masked-scaffold07993-abinit-gene-0.1 targets (part 1 of 2)
Castanea mollissima, PlantRegMap

Genes with the motif in their promoter (2209):
augustus_masked-scaffold00033-abinit-gene-0.2 augustus_masked-scaffold00068-abinit-gene-1.5 augustus_masked-scaffold00083-abinit-gene-1.11 augustus_masked-scaffold00107-abinit-gene-0.16 augustus_masked-scaffold00111-abinit-gene-1.10 augustus_masked-scaffold00164-abinit-gene-0.0 augustus_masked-scaffold00190-abinit-gene-1.0 augustus_masked-scaffold00196-abinit-gene-0.2 augustus_masked-scaffold00206-abinit-gene-0.16 augustus_masked-scaffold00209-abinit-gene-1.1 augustus_masked-scaffold00315-abinit-gene-1.6 augustus_masked-scaffold00338-abinit-gene-0.6 augustus_masked-scaffold00369-abinit-gene-0.4 augustus_masked-scaffold00370-abinit-gene-1.0 augustus_masked-scaffold00382-abinit-gene-1.2 augustus_masked-scaffold00416-abinit-gene-0.4 augustus_masked-scaffold00444-abinit-gene-1.1 augustus_masked-scaffold00448-abinit-gene-0.16 augustus_masked-scaffold00534-abinit-gene-0.10 augustus_masked-scaffold00552-abinit-gene-0.1 augustus_masked-scaffold00623-abinit-gene-0.5 augustus_masked-scaffold00763-abinit-gene-0.1 augustus_masked-scaffold00821-abinit-gene-0.2 augustus_masked-scaffold00821-abinit-gene-0.6 augustus_masked-scaffold00845-abinit-gene-0.1
augustus_masked-scaffold00870-abinit-gene-0.7 augustus_masked-scaffold00930-abinit-gene-0.13 augustus_masked-scaffold01020-abinit-gene-0.4 augustus_masked-scaffold01064-abinit-gene-0.1 augustus_masked-scaffold01120-abinit-gene-0.15 augustus_masked-scaffold01167-abinit-gene-0.1 augustus_masked-scaffold01241-abinit-gene-0.10 augustus_masked-scaffold01252-abinit-gene-0.9 augustus_masked-scaffold01272-abinit-gene-0.3 augustus_masked-scaffold01328-abinit-gene-0.5 augustus_masked-scaffold01372-abinit-gene-0.2 augustus_masked-scaffold01468-abinit-gene-0.5 augustus_masked-scaffold01528-abinit-gene-0.7 augustus_masked-scaffold01565-abinit-gene-0.8 augustus_masked-scaffold01679-abinit-gene-0.12 augustus_masked-scaffold01764-abinit-gene-0.0 augustus_masked-scaffold01772-abinit-gene-0.0 augustus_masked-scaffold01823-abinit-gene-0.5 augustus_masked-scaffold01826-abinit-gene-0.10 augustus_masked-scaffold01970-abinit-gene-0.11 augustus_masked-scaffold01982-abinit-gene-0.1 augustus_masked-scaffold02034-abinit-gene-0.6 augustus_masked-scaffold02046-abinit-gene-0.6 augustus_masked-scaffold02135-abinit-gene-0.2 augustus_masked-scaffold02186-abinit-gene-0.2
augustus_masked-scaffold02219-abinit-gene-0.1 augustus_masked-scaffold02383-abinit-gene-0.6 augustus_masked-scaffold02443-abinit-gene-0.5 augustus_masked-scaffold02580-abinit-gene-0.9 augustus_masked-scaffold02591-abinit-gene-0.3 augustus_masked-scaffold02611-abinit-gene-0.5 augustus_masked-scaffold02724-abinit-gene-0.0 augustus_masked-scaffold02741-abinit-gene-0.8 augustus_masked-scaffold02846-abinit-gene-0.2 augustus_masked-scaffold03105-abinit-gene-0.1 augustus_masked-scaffold03149-abinit-gene-0.2 augustus_masked-scaffold03152-abinit-gene-0.1 augustus_masked-scaffold03173-abinit-gene-0.1 augustus_masked-scaffold03219-abinit-gene-0.0 augustus_masked-scaffold03265-abinit-gene-0.0 augustus_masked-scaffold03268-abinit-gene-0.1 augustus_masked-scaffold03287-abinit-gene-0.4 augustus_masked-scaffold03334-abinit-gene-0.8 augustus_masked-scaffold03346-abinit-gene-0.7 augustus_masked-scaffold03383-abinit-gene-0.4 augustus_masked-scaffold03536-abinit-gene-0.1 augustus_masked-scaffold03557-abinit-gene-0.3 augustus_masked-scaffold03636-abinit-gene-0.6 augustus_masked-scaffold04062-abinit-gene-0.5 augustus_masked-scaffold04063-abinit-gene-0.8
augustus_masked-scaffold04066-abinit-gene-0.2 augustus_masked-scaffold04347-abinit-gene-0.4 augustus_masked-scaffold04365-abinit-gene-0.0 augustus_masked-scaffold04462-abinit-gene-0.6 augustus_masked-scaffold04719-abinit-gene-0.5 augustus_masked-scaffold04795-abinit-gene-0.7 augustus_masked-scaffold04812-abinit-gene-0.4 augustus_masked-scaffold05058-abinit-gene-0.7 augustus_masked-scaffold05134-abinit-gene-0.4 augustus_masked-scaffold05173-abinit-gene-0.4 augustus_masked-scaffold05207-abinit-gene-0.0 augustus_masked-scaffold05209-abinit-gene-0.1 augustus_masked-scaffold05578-abinit-gene-0.6 augustus_masked-scaffold05621-abinit-gene-0.1 augustus_masked-scaffold05781-abinit-gene-0.0 augustus_masked-scaffold06055-abinit-gene-0.5 augustus_masked-scaffold06153-abinit-gene-0.3 augustus_masked-scaffold06268-abinit-gene-0.3 augustus_masked-scaffold06301-abinit-gene-0.2 augustus_masked-scaffold06301-abinit-gene-0.4 augustus_masked-scaffold06441-abinit-gene-0.0 augustus_masked-scaffold06469-abinit-gene-0.2 augustus_masked-scaffold06534-abinit-gene-0.8 augustus_masked-scaffold06655-abinit-gene-0.0 augustus_masked-scaffold06808-abinit-gene-0.4
augustus_masked-scaffold07197-abinit-gene-0.0 augustus_masked-scaffold07291-abinit-gene-0.4 augustus_masked-scaffold07317-abinit-gene-0.7 augustus_masked-scaffold07365-abinit-gene-0.0 augustus_masked-scaffold07856-abinit-gene-0.2 augustus_masked-scaffold07951-abinit-gene-0.4 augustus_masked-scaffold08173-abinit-gene-0.1 augustus_masked-scaffold08224-abinit-gene-0.2 augustus_masked-scaffold08702-abinit-gene-0.2 augustus_masked-scaffold09135-abinit-gene-0.2 augustus_masked-scaffold09883-abinit-gene-0.1 augustus_masked-scaffold10083-abinit-gene-0.1 augustus_masked-scaffold10417-abinit-gene-0.1 augustus_masked-scaffold10501-abinit-gene-0.0 augustus_masked-scaffold10514-abinit-gene-0.0 augustus_masked-scaffold10604-abinit-gene-0.1 augustus_masked-scaffold10851-abinit-gene-0.3 augustus_masked-scaffold11049-abinit-gene-0.0 augustus_masked-scaffold11090-abinit-gene-0.3 augustus_masked-scaffold11181-abinit-gene-0.2 augustus_masked-scaffold11451-abinit-gene-0.0 augustus_masked-scaffold11712-abinit-gene-0.1 augustus_masked-scaffold11798-abinit-gene-0.1 augustus_masked-scaffold13036-abinit-gene-0.1 augustus_masked-scaffold13469-abinit-gene-0.1
augustus_masked-scaffold14081-abinit-gene-0.3 augustus_masked-scaffold14148-abinit-gene-0.0 augustus_masked-scaffold14309-abinit-gene-0.2 augustus_masked-scaffold14916-abinit-gene-0.1 augustus_masked-scaffold15292-abinit-gene-0.0 augustus_masked-scaffold15354-abinit-gene-0.1 augustus_masked-scaffold15637-abinit-gene-0.0 augustus_masked-scaffold15867-abinit-gene-0.0 augustus_masked-scaffold16289-abinit-gene-0.2 augustus_masked-scaffold16352-abinit-gene-0.0 augustus_masked-scaffold16726-abinit-gene-0.1 augustus_masked-scaffold18003-abinit-gene-0.0 augustus_masked-scaffold18135-abinit-gene-0.0 augustus_masked-scaffold18905-abinit-gene-0.0 augustus_masked-scaffold19442-abinit-gene-0.0 augustus_masked-scaffold21188-abinit-gene-0.1 augustus_masked-scaffold21876-abinit-gene-0.0 augustus_masked-scaffold22126-abinit-gene-0.0 augustus_masked-scaffold22211-abinit-gene-0.0 augustus_masked-scaffold22452-abinit-gene-0.0 augustus_masked-scaffold23039-abinit-gene-0.0 augustus_masked-scaffold24734-abinit-gene-0.0 augustus_masked-scaffold24805-abinit-gene-0.0 augustus_masked-scaffold26852-abinit-gene-0.0 augustus_masked-scaffold27886-abinit-gene-0.1
augustus_masked-scaffold30638-abinit-gene-0.1 augustus_masked-scaffold31736-abinit-gene-0.0 augustus_masked-scaffold33997-abinit-gene-0.0 augustus_masked-scaffold34679-abinit-gene-0.0 augustus_masked-scaffold36819-abinit-gene-0.0 augustus_masked-scaffold38732-abinit-gene-0.0 augustus_masked-scaffold38861-abinit-gene-0.1 augustus_masked-scaffold39092-abinit-gene-0.1 g1004 g10052 g10093 g10170 g1024 g1030 g10373 g10383 g10388 g10404 g10502 g10614 g10725 g10847 g10860 g10898 g11007
g11018 g11028 g11119 g11160 g11174 g11189 g11250 g11341 g11352 g1139 g11423 g11428 g11455 g1146 g11523 g11544 g11573 g11577 g11582 g11650 g1167 g1169 g11751 g11774 g11783
g11796 g11841 g11894 g1190 g11907 g11952 g11997 g12006 g12030 g12066 g12087 g12134 g12139 g1214 g12157 g12162 g12193 g12217 g12224 g12231 g12268 g12290 g12319 g12320 g12321
g12324 g12350 g12358 g12362 g12397 g12487 g12498 g12531 g12565 g12612 g12656 g12675 g1271 g12716 g12719 g12739 g1287 g12902 g12911 g12916 g1305 g1307 g13107 g13109 g13137
g13152 g13153 g1317 g13175 g13220 g13225 g13275 g13471 g13533 g13552 g13611 g13656 g13694 g13696 g13824 g13837 g13885 g13902 g13903 g13929 g13945 g1396 g14029 g14047 g14128
g14130 g14139 g14225 g14241 g14253 g14271 g14327 g14368 g14385 g14405 g14413 g14470 g14597 g14612 g14640 g14661 g14681 g14712 g14715 g14748 g14758 g1483 g14887 g14892 g14982
g15034 g15052 g15062 g15064 g15080 g15170 g15175 g15228 g15242 g15379 g15397 g15413 g15454 g15469 g15474 g15508 g15511 g15518 g15562 g1561 g15631 g15679 g15680 g15684 g15705
g15713 g15763 g15795 g15821 g15897 g15983 g16139 g16148 g1615 g16155 g16165 g16176 g16207 g16210 g16253 g16280 g16287 g16498 g16500 g16515 g1655 g16601 g16607 g16614 g16628
g16644 g16695 g16748 g16829 g16877 g17016 g1704 g17047 g17153 g17161 g1718 g17186 g172 g1724 g17307 g17308 g1733 g1735 g17353 g17366 g17475 g17489 g17533 g17549 g17556
g17565 g17659 g17669 g17704 g17716 g1784 g18111 g18185 g18190 g18212 g183 g18303 g18308 g18317 g18428 g18433 g18464 g18543 g18553 g18567 g18573 g18596 g18665 g18721 g18748
g18905 g19001 g19032 g1911 g19283 g19337 g19357 g19444 g19447 g19458 g19565 g19607 g19649 g1970 g19718 g19772 g1978 g19784 g19799 g19811 g1985 g19858 g19903 g19988 g20045
g20053 g20097 g20098 g20124 g20141 g20187 g2021 g20306 g20322 g20472 g20473 g20545 g20587 g20649 g20658 g20700 g20717 g20738 g20743 g20882 g20902 g21090 g2112 g21146 g21183
g21210 g21231 g21284 g21296 g21324 g21404 g21457 g21477 g21568 g21577 g21665 g21691 g21744 g21820 g21877 g21910 g21964 g21985 g22083 g22090 g22099 g22103 g22105 g22121 g22123
g22175 g22230 g22261 g22280 g22424 g22431 g22433 g22485 g22487 g22488 g22710 g22714 g2273 g22756 g22790 g22816 g22889 g23021 g23109 g23125 g23150 g23216 g23422 g2347 g23473
g23696 g23741 g23765 g2378 g2379 g2383 g23841 g2388 g23970 g23976 g24058 g24149 g24220 g24271 g24276 g24319 g24332 g24349 g24381 g24391 g24413 g2442 g2446 g24481 g24657
g24701 g24712 g24738 g24750 g24769 g2488 g24943 g24949 g24979 g25140 g25164 g25166 g25251 g25290 g25306 g2540 g25419 g25474 g25640 g25683 g25688 g25689 g25816 g25819 g25821
g25977 g26016 g26067 g26087 g26151 g26163 g26236 g26367 g26552 g26709 g26720 g26765 g26788 g26808 g27049 g27050 g27150 g27174 g27221 g27230 g273 g27339 g27441 g27443 g27449
g27482 g27483 g27597 g27629 g27653 g2773 g27730 g27736 g27737 g2774 g27800 g27831 g27912 g27943 g27984 g27990 g28105 g2815 g2820 g28246 g28333 g2837 g28484 g28505 g28521
g28541 g28695 g287 g28842 g2888 g28909 g28921 g29004 g29031 g29085 g29284 g29291 g29294 g29302 g29325 g29354 g29429 g29456 g29462 g29505 g2953 g29565 g29651 g29669 g29682
g29727 g29755 g29789 g29812 g29813 g29833 g29854 g29897 g2995 g30027 g30068 g30113 g30127 g30157 g3017 g30441 g30447 g30456 g30491 g30527 g30568 g3060 g30635 g30670 g30693
g3072 g30753 g30775 g30792 g30798 g30847 g30859 g30921 g31042 g31103 g31227 g31279 g31280 g31365 g31465 g31483 g31514 g31557 g31583 g31614 g31616 g31644 g31672 g31673 g31706
g31895 g31964 g31979 g31987 g32018 g32023 g32054 g32178 g32202 g32231 g32273 g32306 g32404 g32441 g32452 g32462 g325 g32539 g32563 g32582 g32607 g3262 g32639 g32667 g3267
g32680 g32692 g32768 g32895 g32919 g32934 g330 g33066 g33091 g33137 g33149 g33150 g33151 g33153 g33169 g33206 g33248 g33259 g33286 g3331 g33323 g33336 g33398 g33412 g33413
g33434 g33477 g33526 g33686 g33687 g33779 g33844 g3385 g33863 g33881 g33883 g33942 g33952 g3398 g33980 g34020 g34045 g34068 g34069 g34080 g34132 g34141 g34171 g3419 g34201
g34280 g34318 g34320 g34436 g34550 g34599 g34626 g34645 g34716 g34846 g34859 g34872 g34896 g34902 g34928 g3493 g34938 g34974 g34986 g35055 g35057 g35066 g3518 g35244 g35248
g35264 g35318 g35477 g35489 g35680 g35737 g35750 g35768 g35774 g3584 g36018 g36035 g36045 g36110 g36112 g36142 g36177 g36178 g36205 g36212 g36270 g36278 g36372 g36376 g36384
g36389 g36392 g36414 g36432 g36449 g36454 g36490 g36566 g36709 g36711 g36715 g36723 g36727 g36770 g36835 g36850 g36853 g36854 g36880 g36903 g36950 g37016 g37183 g37227 g37290
g37301 g37306 g37412 g37476 g37504 g37612 g37646 g37737 g37740 g38026 g38036 g3809 g38109 g38110 g38156 g38216 g38239 g38422 g38432 g38494 g38495 g38516 g38551 g38692 g3870
g38709 g38713 g38755 g38777 g38836 g38939 g39076 g39099 g39136 g39288 g39333 g39355 g394 g39454 g3954 g39548 g39622 g39660 g39696 g39794 g39871 g39950 g40107 g40140 g40156
g40163 g40165 g40167 g40424 g40426 g40474 g40484 g40487 g40500 g40596 g4061 g40613 g40672 g40741 g40831 g40905 g40929 g40930 g41005 g41043 g41072 g41076 g41080 g41081 g41112
g41113 g41128 g41175 g4125 g41258 g41440 g41505 g41587 g4166 g41676 g41717 g41718 g41769 g41820 g41853 g41924 g42015 g42049 g42073 g42090 g42100 g42108 g42179 g42186 g42207
g42216 g42240 g42306 g42314 g42393 g42618 g42657 g42685 g42687 g42695 g42734 g4275 g42756 g42805 g42806 g42854 g42879 g42941 g42944 g42980 g42994 g43066 g43116 g43140 g43191
g43222 g43223 g43226 g43250 g43288 g43387 g43414 g43428 g43452 g43520 g43548 g43558 g43577 g4360 g4367 g43691 g43697 g43739 g4374 g43790 g43819 g43847 g43856 g43857 g43948
g44082 g44183 g443 g44336 g44337 g44343 g4442 g44564 g44580 g44611 g44612 g44707 g44719 g44745 g44757 g44913 g44919 g45039 g45060 g45065 g45145 g45157 g45159 g45181 g45199
g45279 g45297 g45329 g45421 g45445 g45504 g45564 g45590 g45598 g45652 g45654 g45704 g4571 g45750 g4576 g45811 g4585 g45854 g45899 g4595 g45983 g46087 g46109 g4624 g463
g46300 g46346 g46348 g46439 g46464 g46465 g46491 g46591 g46652 g46665 g46731 g46776 g46782 g46811 g46899 g46926 g46931 g46967 g47088 g47107 g47111 g4722 g47377 g47416 g47427
g47449 g47520 g4758 g47595 g47615 g47721 g47722 g47793 g47800 g47801 g47807 g47837 g47838 g48068 g48164 g48239 g4828 g48285 g48301 g48318 g48390 g484 g48466 g4853 g48659
g48699 g4871 g48719 g48856 g48866 g48952 g48964 g49049 g49072 g49145 g49278 g49352 g49381 g49489 g49604 g49606 g49615 g49728 g49734 g49798 g49968 g50056 g5009 g50140 g50177
g50232 g50233 g50298 g5033 g50336 g5040 g50421 g50429 g50499 g50524 g50723 g50763 g50768 g50801 g50802 g5082 g50873 g50901 g50999 g51017 g5105 g5108 g51133 g5119 g51261
g51274 g51309 g51317 g51368 g51806 g51820 g51882 g51970 g51989 g52001 g52115 g52148 g52373 g52399 g5260 g52665 g52689 g52729 g52939 g52992 g53019 g53035 g53058 g53068 g5308
g53120 g53133 g53244 g5330 g53346 g53427 g53469 g53491 g53509 g53513 g53543 g53565 g53575 g53611 g53720 g53790 g53821 g53866 g53962 g54016 g54046 g54118 g54216 g54240 g54309
g54327 g54342 g54367 g54450 g54497 g54519 g54542 g54582 g54704 g54760 g54826 g54855 g55023 g55143 g55152 g55206 g55268 g55366 g5537 g55418 g55459 g55471 g55485 g55498 g55502
g55512 g55533 g55568 g55605 g55614 g55707 g5573 g55765 g55986 g55997 g56009 g56088 g56105 g56135 g56235 g56282 g56285 g56294 g56370 g56386 g56389 g56390 g56410 g56411 g56440
g56451 g56473 g56511 g56565 g566 g56658 g56713 g56725 g56742 g5677 g56789 g56801 g56865 g56872 g56903 g56927 g56969 g56975 g56994 g57009 g5704 g5708 g57080 g57090 g57104
g57133 g5717 g57185 g5735 g57503 g5753 g57609 g57651 g57670 g577 g57828 g57829 g57888 g57894 g57931 g57975 g58002 g58010 g58042 g58165 g58196 g58235 g58257 g58298 g58431
g58467 g58505 g58711 g5879 g58969 g59149 g59162 g59172 g59197 g592 g5920 g59210 g59262 g59280 g5935 g59399 g5948 g59634 g59691 g59772 g59942 g5998 g60030 g60194 g60231
g60232 g60244 g60279 g60327 g60417 g6042 g60456 g60524 g60555 g60556 g60594 g60645 g607 g60718 g60782 g60794 g60800 g60810 g6082 g60861 g60944 g60972 g60982 g6100 g6101
g61018 g61035 g61066 g61070 g61079 g61106 g6115 g61157 g6119 g61207 g61304 g6133 g61336 g61337 g6134 g61375 g61453 g61723 g6173 g61783 g61793 g61814 g61831 g62018 g62026
g62223 g62296 g62376 g62398 g62418 g62453 g62455 g62460 g62474 g62476 g62489 g62592 g6273 g62768 g62835 g62846 g62849 g6291 g62913 g6292 g62985 g63011 g63040 g63042 g63056
g6313 g63195 g63203 g63321 g63417 g63435 g63551 g63563 g63573 g6360 g63703 g63765 g63768 g6378 g63938 g64037 g64120 g64175 g64179 g6419 g64211 g64253 g64271 g64344 g644
g64419 g64442 g64543 g64566 g64598 g64773 g64832 g64848 g6492 g64961 g64965 g650 g65004 g65013 g65025 g65043 g6510 g65100 g6511 g65130 g65171 g65297 g65299 g65354 g65461
g65528 g65535 g65558 g65585 g65589 g65624 g65705 g65706 g65716 g65808 g65900 g66073 g66114 g66234 g66353 g66374 g6647 g6658 g66605 g66743 g66867 g66875 g66944 g67011 g67071
g67076 g67090 g67098 g67123 g67157 g67192 g67204 g67219 g67362 g67436 g67476 g67477 g67585 g67600 g67902 g67906 g67907 g67917 g67918 g67946 g67958 g67981 g67990 g68002 g68064
g68072 g68086 g68096 g68102 g68121 g68127 g68135 g68257 g68349 g6837 g68392 g68413 g68504 g68532 g68537 g68549 g68562 g68566 g6866 g68778 g68875 g68903 g68940 g68961 g68990
g69026 g69192 g69194 g69225 g69294 g69329 g69354 g69382 g69425 g69464 g69492 g69493 g69502 g69547 g69571 g69600 g69614 g69671 g69848 g69873 g69878 g69883 g7 g70088 g70108
g70155 g70163 g70181 g70204 g7028 g70332 g70365 g70600 g70652 g70658 g7070 g70818 g70937 g70965 g7097 g70999 g7105 g71058 g71092 g71163 g71322 g71335 g71364 g71372 g71385
g71425 g71496 g7161 g71617 g71630 g71680 g7169 g71852 g71907 g72006 g72043 g72098 g7221 g72308 g72555 g72667 g72691 g72708 g72869 g72899 g72912 g73000 g73071 g73128 g73137
g7317 g73186 g73208 g73292 g73400 g73417 g73439 g73454 g73455 g73465 g73590 g73592 g73687 g73784 g7389 g73893 g7393 g7394 g74085 g74110 g74114 g7414 g74164 g7418 g74183
g7430 g74381 g74395 g74400 g74402 g74413 g74464 g74518 g74625 g74718 g74745 g74783 g74795 g74843 g7492 g75137 g75192 g75199 g75272 g75349 g75495 g75667 g7577 g75797 g75811
g75856 g7587 g75936 g76003 g76019 g76054 g7613 g76245 g76355 g7668 g76699 g76869 g76886 g76959 g7710 g77208 g77305 g77307 g7747 g77551 g77655 g77743 g7779 g77793 g77810
g77825 g77875 g77925 g77985 g78023 g78160 g7819 g78206 g78485 g78600 g78703 g78709 g78755 g78846 g78904 g78984 g79012 g79058 g79179 g79192 g79280 g7933 g79483 g79599 g79685
g7974 g79920 g80283 g8031 g8036 g8118 g813 g8159 g8188 g825 g8251 g8282 g8318 g8536 g8580 g8631 g866 g873 g8741 g8748 g8784 g8831 g8835 g8885 g9010
g9034 g9112 g9130 g9141 g9143 g9202 g9273 g9325 g9326 g9348 g9350 g9453 g9546 g9595 g9701 g9750 g9784 g9789 g9832 maker-scaffold00001-augustus-gene-0.20 maker-scaffold00010-snap-gene-0.38 maker-scaffold00021-augustus-gene-0.52 maker-scaffold00043-snap-gene-0.54 maker-scaffold00045-snap-gene-1.68 maker-scaffold00050-snap-gene-1.61
